# One carbon pool by folate - Methylacidimicrobium sp. AP8
KEGG pathway meap00670
Organism: Methylacidimicrobium sp. AP8 (Prokaryotes > Bacteria > Verrucomicrobiota > Methylacidimicrobium)
The steps and any description are KEGG's general ones. This genome's genes are matched to them by orthology.
Class: Metabolism > Metabolism of cofactors and vitamins

## C1-unit interconversion, prokaryotes (module M00140, complete in this genome)
(1) Tetrahydrofolate <=> 5,10-Methylenetetrahydrofolate. 5,10-Methylenetetrahydrofolate + Glycine + H2O <=> Tetrahydrofolate + L-Serine (R00945, EC 2.1.2.1). Catalysed by glycine hydroxymethyltransferase: glyA (MTHMO_0913).
(2) 5,10-Methylenetetrahydrofolate <=> 5,10-Methenyltetrahydrofolate. 5,10-Methylenetetrahydrofolate + NADP+ <=> 5,10-Methenyltetrahydrofolate + NADPH (R01220, EC 1.5.1.5). Catalysed by methylenetetrahydrofolate dehydrogenase (NADP+) / methenyltetrahydrofolate cyclohydrolase: folD (MTHMO_0721).
(3) 5,10-Methenyltetrahydrofolate <=> 10-Formyltetrahydrofolate. 5,10-Methenyltetrahydrofolate + H2O <=> 10-Formyltetrahydrofolate + H+ (R01655, EC 3.5.4.9). Catalysed by methylenetetrahydrofolate dehydrogenase (NADP+) / methenyltetrahydrofolate cyclohydrolase: folD.
(4) 10-Formyltetrahydrofolate <=> Tetrahydrofolate. Tetrahydrofolate + Formate + ATP <=> ADP + Orthophosphate + 10-Formyltetrahydrofolate (R00943, EC 6.3.4.3). Catalysed by formate--tetrahydrofolate ligase: fhs (MTHMO_2088).

## Further reactions
* 5-Methyltetrahydrofolate <=> Tetrahydrofolate. 5-Methyltetrahydrofolate + L-Homocysteine <=> Tetrahydrofolate + L-Methionine (R00946, EC 2.1.1.13). Catalysed by methionine synthase / methylenetetrahydrofolate reductase (NADH): yitJ (MTHMO_1325).
* Tetrahydrofolate <=> 5,10-Methylenetetrahydrofolate. [Protein]-S8-aminomethyldihydrolipoyllysine + Tetrahydrofolate <=> Dihydrolipoylprotein + 5,10-Methylenetetrahydrofolate + Ammonia (R04125, EC 2.1.2.10). Catalysed by glycine cleavage system T protein (aminomethyltransferase): gcvT (MTHMO_0130).
* 5,10-Methylenetetrahydrofolate <=> Dihydrofolate. dUMP + 5,10-Methylenetetrahydrofolate <=> Dihydrofolate + dTMP (R02101, EC 2.1.1.45). Catalysed by thymidylate synthase: thyA (MTHMO_0076).
* 5,10-Methylenetetrahydrofolate => 5-Methyltetrahydrofolate. 5-Methyltetrahydrofolate + NAD+ <=> 5,10-Methylenetetrahydrofolate + NADH + H+ (R07168, EC 1.5.1.54). Catalysed by methionine synthase / methylenetetrahydrofolate reductase (NADH): yitJ.
* 5,10-Methenyltetrahydrofolate => Folinic acid. Folinic acid <=> 5,10-Methenyltetrahydrofolate + H2O (R02300, EC 2.1.2.10). Catalysed by glycine cleavage system T protein (aminomethyltransferase): gcvT.
* Folinic acid => 5,10-Methenyltetrahydrofolate. ATP + Folinic acid + H+ <=> ADP + Orthophosphate + 5,10-Methenyltetrahydrofolate (R02301, EC 6.3.3.2). Catalysed by 5-formyltetrahydrofolate cyclo-ligase: ygfA (MTHMO_0511).
* 5,10-Methenyltetrahydrofolate => Tetrahydrofolate. 5'-Phosphoribosylglycinamide + 5,10-Methenyltetrahydrofolate + H2O <=> 5'-Phosphoribosyl-N-formylglycinamide + Tetrahydrofolate (R04326, EC 2.1.2.2). Catalysed by phosphoribosylglycinamide formyltransferase 1: purN (MTHMO_0710).
* 10-Formyltetrahydrofolate => Tetrahydrofolate. 10-Formyltetrahydrofolate + H2O <=> Formate + Tetrahydrofolate (R00944, EC 3.5.1.10). Catalysed by formyltetrahydrofolate deformylase: purU (MTHMO_1501).
* 10-Formyltetrahydrofolate => Tetrahydrofolate. L-Methionyl-tRNA + 10-Formyltetrahydrofolate <=> Tetrahydrofolate + N-Formylmethionyl-tRNA (R03940, EC 2.1.2.9). Catalysed by methionyl-tRNA formyltransferase: fmt (MTHMO_0150).
* 10-Formyltetrahydrofolate <=> Tetrahydrofolate. 10-Formyltetrahydrofolate + 5'-Phosphoribosylglycinamide <=> Tetrahydrofolate + 5'-Phosphoribosyl-N-formylglycinamide (R04325, EC 2.1.2.2). Catalysed by phosphoribosylglycinamide formyltransferase 1: purN.
* 10-Formyltetrahydrofolate <=> Tetrahydrofolate. 10-Formyltetrahydrofolate + 1-(5'-Phosphoribosyl)-5-amino-4-imidazolecarboxamide <=> Tetrahydrofolate + 1-(5'-Phosphoribosyl)-5-formamido-4-imidazolecarboxamide (R04560, EC 2.1.2.3). Catalysed by phosphoribosylaminoimidazolecarboxamide formyltransferase / IMP cyclohydrolase: purH (MTHMO_0381).

## Modules complete in this genome
* C1-unit interconversion, prokaryotes (M00140)
* Glycine cleavage system (M00621)
